Mycobactin biosynthesis in Paenarthrobacter aurescens

Class: Siderophore biosynthesis. Proteins placed by automatic annotation (unreviewed entries).

Other members. Genes: AAU01_00040 (A0A4Y3NEW6), AAU01_19410 (A0A4Y3NJ74)
